A KEGG organism pathway
Organism: Pimelobacter simplex (Prokaryotes > Bacteria > Actinomycetota > Pimelobacter)
Projected from a reference pathway through KEGG orthologs, so not all of it need apply to this organism.

## Genes
KR76_21595: HSP20 family protein [K13993]

The pathway described above: Protein processing in endoplasmic reticulum - Pimelobacter simplex
KEGG pathway psim04141
Class: Genetic Information Processing > Folding, sorting and degradation
